Organism: Caminicella sporogenes DSM 14501. Proteins placed by automatic annotation (unreviewed entries).

Sub-pathway: 5-aminolevulinate from L-glutamyl-tRNA(Glu)
Step 1 of 2: glutamyl-tRNA reductase (EC 1.2.1.70). Genes: hemA (SAMN02745883_00629, A0A1M6MT48)
  (S)-4-amino-5-oxopentanoate + tRNA(Glu) + NADP(+) = L-glutamyl-tRNA(Glu) + NADPH + H(+) [RHEA:12344]
Step 2 of 2: glutamate-1-semialdehyde 2,1-aminomutase (EC 5.4.3.8). Genes: hemL (SAMN02745883_00622, A0A1M6MSL9)
  (S)-4-amino-5-oxopentanoate = 5-aminolevulinate [RHEA:14265]

Sub-pathway: coproporphyrinogen-III from 5-aminolevulinate
Step 1 of 4: porphobilinogen synthase (EC 4.2.1.24). Genes: SAMN02745883_00623 (A0A1M6MT34)
  2 5-aminolevulinate = porphobilinogen + 2 H2O + H(+) [RHEA:24064]

Pathway: protoporphyrin-IX biosynthesis (porphyrin-containing compound metabolism) in Caminicella sporogenes DSM 14501.
